Organism: Methylocystis hirsuta. Proteins placed by automatic annotation (unreviewed entries).

Sub-pathway: L-seryl-tRNA(Sec) from L-serine and tRNA(Sec)
Step 1 of 1: serine--tRNA ligase (EC 6.1.1.11). Genes: serS (D1O30_12640, A0A3M9XRP1)
  tRNA(Ser) + L-serine + ATP = L-seryl-tRNA(Ser) + AMP + diphosphate + H(+) [RHEA:12292]
  tRNA(Sec) + L-serine + ATP = L-seryl-tRNA(Sec) + AMP + diphosphate + H(+) [RHEA:42580]

Pathway: selenocysteinyl-tRNA(Sec) biosynthesis (aminoacyl-trna biosynthesis) in Methylocystis hirsuta.
